Pathway: Fatty acid biosynthesis - Beijerinckiaceae bacterium RH AL1
KEGG pathway bbar00061
Organism: Beijerinckiaceae bacterium RH AL1 (Prokaryotes > Bacteria > Alphaproteobacteria > unclassified Beijerinckiaceae)
Genes are placed on KEGG's reference pathway by orthology. The organism may not use every step.
Class: Metabolism > Lipid metabolism

Fatty acid biosynthesis, elongation (module M00083, complete in this genome)
(1) Acetyl-[acyl-carrier protein] + Malonyl-[acyl-carrier protein] => Acetoacetyl-[acp]. Acetyl-[acyl-carrier protein] + Malonyl-[acyl-carrier protein] <=> Acetoacetyl-[acp] + CO2 + Acyl-carrier protein (R04355, EC 2.3.1.179, 2.3.1.41). Catalysed by 3-oxoacyl-[acyl-carrier-protein] synthase I: fabB (RHAL1_03762); 3-oxoacyl-[acyl-carrier-protein] synthase II: fabF (RHAL1_02569).
(2) Acetoacetyl-[acp] <=> (3R)-3-Hydroxybutanoyl-[acyl-carrier protein]. (3R)-3-Hydroxybutanoyl-[acyl-carrier protein] + NADP+ <=> Acetoacetyl-[acp] + NADPH + H+ (R04533, EC 1.1.1.100). Catalysed by 3-oxoacyl-[acyl-carrier protein] reductase: RHAL1_00819, fabG (RHAL1_02567), RHAL1_03110, bdcA (RHAL1_03367).
(3) (3R)-3-Hydroxybutanoyl-[acyl-carrier protein] <=> But-2-enoyl-[acyl-carrier protein]. (3R)-3-Hydroxybutanoyl-[acyl-carrier protein] <=> But-2-enoyl-[acyl-carrier protein] + H2O (R04428, EC 4.2.1.59). Catalysed by 3-hydroxyacyl-[acyl-carrier protein] dehydratase / trans-2-decenoyl-[acyl-carrier protein] isomerase: fabA (RHAL1_03761); 3-hydroxyacyl-[acyl-carrier-protein] dehydratase: fabZ (RHAL1_01363).
(4) But-2-enoyl-[acyl-carrier protein] <=> Butyryl-[acp]. Butyryl-[acp] + NAD+ <=> But-2-enoyl-[acyl-carrier protein] + NADH + H+ (R04429, EC 1.3.1.9). Catalysed by enoyl-[acyl-carrier protein] reductase I: fabI_1 (RHAL1_01623), fabI_2 (RHAL1_03763). Alternatively: Butyryl-[acp] + NADP+ <=> But-2-enoyl-[acyl-carrier protein] + NADPH + H+ (R04430, EC 1.3.1.10). Catalysed by enoyl-[acyl-carrier protein] reductase I: fabI_1, fabI_2.
(5) Butyryl-[acp] + Malonyl-[acyl-carrier protein] => 3-Oxohexanoyl-[acp]. Butyryl-[acp] + Malonyl-[acyl-carrier protein] <=> 3-Oxohexanoyl-[acp] + CO2 + Acyl-carrier protein (R04952, EC 2.3.1.179, 2.3.1.41). Catalysed by 3-oxoacyl-[acyl-carrier-protein] synthase I: fabB; 3-oxoacyl-[acyl-carrier-protein] synthase II: fabF.
(6) 3-Oxohexanoyl-[acp] <=> (3R)-3-Hydroxyhexanoyl-[acyl-carrier protein]. (3R)-3-Hydroxyhexanoyl-[acyl-carrier protein] + NADP+ <=> 3-Oxohexanoyl-[acp] + NADPH + H+ (R04953, EC 1.1.1.100). Catalysed by 3-oxoacyl-[acyl-carrier protein] reductase: RHAL1_00819, fabG, RHAL1_03110, bdcA.
(7) (3R)-3-Hydroxyhexanoyl-[acyl-carrier protein] <=> trans-Hex-2-enoyl-[acp]. (3R)-3-Hydroxyhexanoyl-[acyl-carrier protein] <=> trans-Hex-2-enoyl-[acp] + H2O (R04954, EC 4.2.1.59). Catalysed by 3-hydroxyacyl-[acyl-carrier protein] dehydratase / trans-2-decenoyl-[acyl-carrier protein] isomerase: fabA; 3-hydroxyacyl-[acyl-carrier-protein] dehydratase: fabZ.
(8) trans-Hex-2-enoyl-[acp] <=> Hexanoyl-[acp]. Hexanoyl-[acp] + NAD+ <=> trans-Hex-2-enoyl-[acp] + NADH + H+ (R04955, EC 1.3.1.9). Catalysed by enoyl-[acyl-carrier protein] reductase I: fabI_1, fabI_2. Alternatively: Hexanoyl-[acp] + NADP+ <=> trans-Hex-2-enoyl-[acp] + NADPH + H+ (R04956, EC 1.3.1.10). Catalysed by enoyl-[acyl-carrier protein] reductase I: fabI_1, fabI_2.
(9) Hexanoyl-[acp] + Malonyl-[acyl-carrier protein] => 3-Oxooctanoyl-[acp]. Hexanoyl-[acp] + Malonyl-[acyl-carrier protein] <=> 3-Oxooctanoyl-[acp] + CO2 + Acyl-carrier protein (R04957, EC 2.3.1.179, 2.3.1.41). Catalysed by 3-oxoacyl-[acyl-carrier-protein] synthase I: fabB; 3-oxoacyl-[acyl-carrier-protein] synthase II: fabF.
(10) 3-Oxooctanoyl-[acp] <=> (3R)-3-Hydroxyoctanoyl-[acyl-carrier protein]. (3R)-3-Hydroxyoctanoyl-[acyl-carrier protein] + NADP+ <=> 3-Oxooctanoyl-[acp] + NADPH + H+ (R04536, EC 1.1.1.100). Catalysed by 3-oxoacyl-[acyl-carrier protein] reductase: RHAL1_00819, fabG, RHAL1_03110, bdcA.
(11) (3R)-3-Hydroxyoctanoyl-[acyl-carrier protein] <=> trans-Oct-2-enoyl-[acp]. (3R)-3-Hydroxyoctanoyl-[acyl-carrier protein] <=> trans-Oct-2-enoyl-[acp] + H2O (R04537, EC 4.2.1.59). Catalysed by 3-hydroxyacyl-[acyl-carrier protein] dehydratase / trans-2-decenoyl-[acyl-carrier protein] isomerase: fabA; 3-hydroxyacyl-[acyl-carrier-protein] dehydratase: fabZ.
(12) trans-Oct-2-enoyl-[acp] <=> Octanoyl-[acp]. Octanoyl-[acp] + NAD+ <=> trans-Oct-2-enoyl-[acp] + NADH + H+ (R04958, EC 1.3.1.9). Catalysed by enoyl-[acyl-carrier protein] reductase I: fabI_1, fabI_2. Alternatively: Octanoyl-[acp] + NADP+ <=> trans-Oct-2-enoyl-[acp] + NADPH + H+ (R04959, EC 1.3.1.10). Catalysed by enoyl-[acyl-carrier protein] reductase I: fabI_1, fabI_2.
(13) Octanoyl-[acp] + Malonyl-[acyl-carrier protein] => 3-Oxodecanoyl-[acp]. Octanoyl-[acp] + Malonyl-[acyl-carrier protein] <=> 3-Oxodecanoyl-[acp] + CO2 + Acyl-carrier protein (R04960, EC 2.3.1.179, 2.3.1.41). Catalysed by 3-oxoacyl-[acyl-carrier-protein] synthase I: fabB; 3-oxoacyl-[acyl-carrier-protein] synthase II: fabF.
(14) 3-Oxodecanoyl-[acp] <=> (3R)-3-Hydroxydecanoyl-[acyl-carrier protein]. (3R)-3-Hydroxydecanoyl-[acyl-carrier protein] + NADP+ <=> 3-Oxodecanoyl-[acp] + NADPH (R04534, EC 1.1.1.100). Catalysed by 3-oxoacyl-[acyl-carrier protein] reductase: RHAL1_00819, fabG, RHAL1_03110, bdcA.
(15) (3R)-3-Hydroxydecanoyl-[acyl-carrier protein] <=> trans-Dec-2-enoyl-[acp]. (3R)-3-Hydroxydecanoyl-[acyl-carrier protein] <=> trans-Dec-2-enoyl-[acp] + H2O (R04535, EC 4.2.1.59). Catalysed by 3-hydroxyacyl-[acyl-carrier protein] dehydratase / trans-2-decenoyl-[acyl-carrier protein] isomerase: fabA; 3-hydroxyacyl-[acyl-carrier-protein] dehydratase: fabZ.
(16) trans-Dec-2-enoyl-[acp] <=> Decanoyl-[acp]. Decanoyl-[acp] + NAD+ <=> trans-Dec-2-enoyl-[acp] + NADH + H+ (R04961, EC 1.3.1.9). Catalysed by enoyl-[acyl-carrier protein] reductase I: fabI_1, fabI_2. Alternatively: Decanoyl-[acp] + NADP+ <=> trans-Dec-2-enoyl-[acp] + NADPH + H+ (R04962, EC 1.3.1.10). Catalysed by enoyl-[acyl-carrier protein] reductase I: fabI_1, fabI_2.
(17) Decanoyl-[acp] + Malonyl-[acyl-carrier protein] => 3-Oxododecanoyl-[acp]. Decanoyl-[acp] + Malonyl-[acyl-carrier protein] <=> 3-Oxododecanoyl-[acp] + CO2 + Acyl-carrier protein (R04963, EC 2.3.1.179, 2.3.1.41). Catalysed by 3-oxoacyl-[acyl-carrier-protein] synthase I: fabB; 3-oxoacyl-[acyl-carrier-protein] synthase II: fabF.
(18) 3-Oxododecanoyl-[acp] <=> (3R)-3-Hydroxydodecanoyl-[acyl-carrier protein]. (3R)-3-Hydroxydodecanoyl-[acyl-carrier protein] + NADP+ <=> 3-Oxododecanoyl-[acp] + NADPH + H+ (R04964, EC 1.1.1.100). Catalysed by 3-oxoacyl-[acyl-carrier protein] reductase: RHAL1_00819, fabG, RHAL1_03110, bdcA.
(19) (3R)-3-Hydroxydodecanoyl-[acyl-carrier protein] <=> trans-Dodec-2-enoyl-[acp]. (3R)-3-Hydroxydodecanoyl-[acyl-carrier protein] <=> trans-Dodec-2-enoyl-[acp] + H2O (R04965, EC 4.2.1.59). Catalysed by 3-hydroxyacyl-[acyl-carrier protein] dehydratase / trans-2-decenoyl-[acyl-carrier protein] isomerase: fabA; 3-hydroxyacyl-[acyl-carrier-protein] dehydratase: fabZ.
(20) trans-Dodec-2-enoyl-[acp] <=> Dodecanoyl-[acyl-carrier protein]. Dodecanoyl-[acyl-carrier protein] + NAD+ <=> trans-Dodec-2-enoyl-[acp] + NADH + H+ (R04724, EC 1.3.1.9). Catalysed by enoyl-[acyl-carrier protein] reductase I: fabI_1, fabI_2. Alternatively: Dodecanoyl-[acyl-carrier protein] + NADP+ <=> trans-Dodec-2-enoyl-[acp] + NADPH + H+ (R04725, EC 1.3.1.10). Catalysed by enoyl-[acyl-carrier protein] reductase I: fabI_1, fabI_2.
(21) Dodecanoyl-[acyl-carrier protein] + Malonyl-[acyl-carrier protein] => 3-Oxotetradecanoyl-[acp]. Dodecanoyl-[acyl-carrier protein] + Malonyl-[acyl-carrier protein] <=> 3-Oxotetradecanoyl-[acp] + CO2 + Acyl-carrier protein (R04726, EC 2.3.1.179, 2.3.1.41). Catalysed by 3-oxoacyl-[acyl-carrier-protein] synthase I: fabB; 3-oxoacyl-[acyl-carrier-protein] synthase II: fabF.
(22) 3-Oxotetradecanoyl-[acp] <=> (3R)-3-Hydroxytetradecanoyl-[acyl-carrier protein]. (3R)-3-Hydroxytetradecanoyl-[acyl-carrier protein] + NADP+ <=> 3-Oxotetradecanoyl-[acp] + NADPH + H+ (R04566, EC 1.1.1.100). Catalysed by 3-oxoacyl-[acyl-carrier protein] reductase: RHAL1_00819, fabG, RHAL1_03110, bdcA.
(23) (3R)-3-Hydroxytetradecanoyl-[acyl-carrier protein] <=> trans-Tetradec-2-enoyl-[acp]. (3R)-3-Hydroxytetradecanoyl-[acyl-carrier protein] <=> trans-Tetradec-2-enoyl-[acp] + H2O (R04568, EC 4.2.1.59). Catalysed by 3-hydroxyacyl-[acyl-carrier protein] dehydratase / trans-2-decenoyl-[acyl-carrier protein] isomerase: fabA; 3-hydroxyacyl-[acyl-carrier-protein] dehydratase: fabZ.
(24) trans-Tetradec-2-enoyl-[acp] <=> Tetradecanoyl-[acp]. Tetradecanoyl-[acp] + NAD+ <=> trans-Tetradec-2-enoyl-[acp] + NADH + H+ (R04966, EC 1.3.1.9). Catalysed by enoyl-[acyl-carrier protein] reductase I: fabI_1, fabI_2. Alternatively: Tetradecanoyl-[acp] + NADP+ <=> trans-Tetradec-2-enoyl-[acp] + NADPH + H+ (R04967, EC 1.3.1.10). Catalysed by enoyl-[acyl-carrier protein] reductase I: fabI_1, fabI_2.
(25) Tetradecanoyl-[acp] + Malonyl-[acyl-carrier protein] => 3-Oxohexadecanoyl-[acp]. Tetradecanoyl-[acp] + Malonyl-[acyl-carrier protein] <=> 3-Oxohexadecanoyl-[acp] + CO2 + Acyl-carrier protein (R04968, EC 2.3.1.179, 2.3.1.41). Catalysed by 3-oxoacyl-[acyl-carrier-protein] synthase I: fabB; 3-oxoacyl-[acyl-carrier-protein] synthase II: fabF.
(26) 3-Oxohexadecanoyl-[acp] <=> (3R)-3-Hydroxypalmitoyl-[acyl-carrier protein]. (3R)-3-Hydroxypalmitoyl-[acyl-carrier protein] + NADP+ <=> 3-Oxohexadecanoyl-[acp] + NADPH + H+ (R04543, EC 1.1.1.100). Catalysed by 3-oxoacyl-[acyl-carrier protein] reductase: RHAL1_00819, fabG, RHAL1_03110, bdcA.
(27) (3R)-3-Hydroxypalmitoyl-[acyl-carrier protein] <=> trans-Hexadec-2-enoyl-[acp]. (3R)-3-Hydroxypalmitoyl-[acyl-carrier protein] <=> trans-Hexadec-2-enoyl-[acp] + H2O (R04544, EC 4.2.1.59). Catalysed by 3-hydroxyacyl-[acyl-carrier protein] dehydratase / trans-2-decenoyl-[acyl-carrier protein] isomerase: fabA; 3-hydroxyacyl-[acyl-carrier-protein] dehydratase: fabZ.
(28) trans-Hexadec-2-enoyl-[acp] <=> Hexadecanoyl-[acp]. Hexadecanoyl-[acp] + NAD+ <=> trans-Hexadec-2-enoyl-[acp] + NADH + H+ (R04969, EC 1.3.1.9). Catalysed by enoyl-[acyl-carrier protein] reductase I: fabI_1, fabI_2. Alternatively: Hexadecanoyl-[acp] + NADP+ <=> trans-Hexadec-2-enoyl-[acp] + NADPH + H+ (R04970, EC 1.3.1.10). Catalysed by enoyl-[acyl-carrier protein] reductase I: fabI_1, fabI_2.

Fatty acid biosynthesis, initiation (module M00082, complete in this genome)
(1) Acetyl-CoA <=> Malonyl-CoA. ATP + Acetyl-CoA + HCO3- <=> ADP + Orthophosphate + Malonyl-CoA (R00742, EC 6.4.1.2). Catalysed by acetyl-CoA carboxylase, biotin carboxylase subunit: accC (RHAL1_02004); acetyl-CoA carboxylase carboxyl transferase subunit alpha: accA (RHAL1_00686); acetyl-CoA carboxylase carboxyl transferase subunit beta: accD (RHAL1_01251); acetyl-CoA carboxylase biotin carboxyl carrier protein: accB (RHAL1_02003).
(2) Malonyl-CoA => Malonyl-[acyl-carrier protein]. Malonyl-CoA + Acyl-carrier protein <=> CoA + Malonyl-[acyl-carrier protein] (R01626, EC 2.3.1.39). Catalysed by [acyl-carrier-protein] S-malonyltransferase: fabD (RHAL1_02566).
(3) From the substrate of step 1: Acetyl-CoA => Acetyl-[acyl-carrier protein]. Reaction R01624. No gene is listed for this step.
(4) Acetyl-[acyl-carrier protein] + Malonyl-[acyl-carrier protein] => Acetoacetyl-[acp]. Reaction R04355 (fabB, fabF), as in step 1 of module M00083.
  Alternative to steps 3-4: Acetyl-CoA + Malonyl-[acyl-carrier protein] => Acetoacetyl-[acp]. Acetyl-CoA + Malonyl-[acyl-carrier protein] <=> Acetoacetyl-[acp] + CoA + CO2 (R10707, EC 2.3.1.180). Catalysed by 3-oxoacyl-[acyl-carrier-protein] synthase III: fabH_1 (RHAL1_00410), fabH_2 (RHAL1_01661).

Further reactions
  Hexadecanoic acid => Palmitoyl-CoA. ATP + Hexadecanoic acid + CoA <=> AMP + Palmitoyl-CoA + Diphosphate (R01280, EC 6.2.1.3). Catalysed by long-chain-fatty-acid---CoA ligase: lcfA (RHAL1_00578), RHAL1_03941.
  Acyl-[acyl-carrier protein] + Malonyl-[acyl-carrier protein] => 3-Oxoacyl-[acyl-carrier protein]. Acyl-[acyl-carrier protein] + Malonyl-[acyl-carrier protein] <=> 3-Oxoacyl-[acyl-carrier protein] + CO2 + Acyl-carrier protein (R02768, EC 2.3.1.179, 2.3.1.41). Catalysed by 3-oxoacyl-[acyl-carrier-protein] synthase I: fabB; 3-oxoacyl-[acyl-carrier-protein] synthase II: fabF.
  3-Oxoacyl-[acyl-carrier protein] <=> (3R)-3-Hydroxyacyl-[acyl-carrier protein]. (3R)-3-Hydroxyacyl-[acyl-carrier protein] + NADP+ <=> 3-Oxoacyl-[acyl-carrier protein] + NADPH + H+ (R02767, EC 1.1.1.100). Catalysed by 3-oxoacyl-[acyl-carrier protein] reductase: RHAL1_00819, fabG, RHAL1_03110, bdcA.
  (3R)-3-Hydroxyacyl-[acyl-carrier protein] <=> trans-2,3-Dehydroacyl-[acyl-carrier protein]. (3R)-3-Hydroxyacyl-[acyl-carrier protein] <=> trans-2,3-Dehydroacyl-[acyl-carrier protein] + H2O (R10208, EC 4.2.1.59). Catalysed by 3-hydroxyacyl-[acyl-carrier protein] dehydratase / trans-2-decenoyl-[acyl-carrier protein] isomerase: fabA; 3-hydroxyacyl-[acyl-carrier-protein] dehydratase: fabZ.
  trans-2,3-Dehydroacyl-[acyl-carrier protein] <=> Acyl-[acyl-carrier protein]. Acyl-[acyl-carrier protein] + NAD+ <=> trans-2,3-Dehydroacyl-[acyl-carrier protein] + NADH + H+ (R01403, EC 1.3.1.9). Catalysed by enoyl-[acyl-carrier protein] reductase I: fabI_1, fabI_2.
  trans-2,3-Dehydroacyl-[acyl-carrier protein] <=> Acyl-[acyl-carrier protein]. Acyl-[acyl-carrier protein] + NADP+ <=> trans-2,3-Dehydroacyl-[acyl-carrier protein] + NADPH + H+ (R01404, EC 1.3.1.10). Catalysed by enoyl-[acyl-carrier protein] reductase I: fabI_1, fabI_2.
  Hexadecanoyl-[acp] + Malonyl-[acyl-carrier protein] => 3-Oxostearoyl-[acp]. Hexadecanoyl-[acp] + Malonyl-[acyl-carrier protein] <=> 3-Oxostearoyl-[acp] + Acyl-carrier protein + CO2 (R07762, EC 2.3.1.179, 2.3.1.41). Catalysed by 3-oxoacyl-[acyl-carrier-protein] synthase I: fabB; 3-oxoacyl-[acyl-carrier-protein] synthase II: fabF.
  3-Oxostearoyl-[acp] <=> (3R)-3-Hydroxyoctadecanoyl-[acyl-carrier protein]. 3-Oxostearoyl-[acp] + NADPH + H+ <=> (3R)-3-Hydroxyoctadecanoyl-[acyl-carrier protein] + NADP+ (R07763, EC 1.1.1.100). Catalysed by 3-oxoacyl-[acyl-carrier protein] reductase: RHAL1_00819, fabG, RHAL1_03110, bdcA.
  (3R)-3-Hydroxyoctadecanoyl-[acyl-carrier protein] <=> (2E)-Octadecenoyl-[acp]. (3R)-3-Hydroxyoctadecanoyl-[acyl-carrier protein] <=> (2E)-Octadecenoyl-[acp] + H2O (R07764, EC 2.3.1.-, 4.2.1.-). Catalysed by 3-hydroxyacyl-[acyl-carrier-protein] dehydratase: fabZ.
  (2E)-Octadecenoyl-[acp] <=> Octadecanoyl-[acyl-carrier protein]. (2E)-Octadecenoyl-[acp] + NADH + H+ <=> Octadecanoyl-[acyl-carrier protein] + NAD+ (R07765, EC 1.3.1.9). Catalysed by enoyl-[acyl-carrier protein] reductase I: fabI_1, fabI_2.
  trans-Dec-2-enoyl-[acp] <=> cis-Dec-3-enoyl-[acp] (R07639, EC 5.3.3.14). Catalysed by 3-hydroxyacyl-[acyl-carrier protein] dehydratase / trans-2-decenoyl-[acyl-carrier protein] isomerase: fabA.
  Long-chain fatty acid => Long-chain acyl-CoA. ATP + Long-chain fatty acid + CoA <=> AMP + Diphosphate + Long-chain acyl-CoA (R00390, EC 6.2.1.3). Catalysed by long-chain-fatty-acid---CoA ligase: lcfA, RHAL1_03941.

Other genes on the map
  RHAL1_00238: hypothetical protein [K02078]
  acpP (RHAL1_02568): acyl carrier protein (ACP) [K02078]
  RHAL1_03528: Acyl carrier protein (modular protein) [K02078]

Modules complete in this genome
  beta-Oxidation, acyl-CoA synthesis (M00086)
  Fatty acid biosynthesis, initiation (M00082)
  Fatty acid biosynthesis, elongation (M00083)
